Organism: Hemiprocne comata. Proteins placed by automatic annotation (unreviewed entries).

Sub-pathway: sn-glycerol 3-phosphate from glycerol
Step 1 of 1: glycerol kinase (EC 2.7.1.30). Genes: Gk_1 (HEMCOM_R07075, A0A7K9DGB0)
  glycerol + ATP = sn-glycerol 3-phosphate + ADP + H(+) [RHEA:21644]

Not placed at a step:
Other members. Genes: Gk_0 (HEMCOM_R11737, A0A7K9CTU6)

Pathway: glycerol degradation via glycerol kinase pathway (polyol metabolism) in Hemiprocne comata.
